Phosphatidylglycerol biosynthesis in Rahnella contaminans

Class: Phospholipid metabolism. Proteins placed by automatic annotation (unreviewed entries).

Sub-pathway: phosphatidylglycerol from CDP-diacylglycerol
Step 1 of 2: CDP-diacylglycerol--glycerol-3-phosphate 1-phosphatidyltransferase (EC 2.7.8.5). Genes: pgsA (GW579_14105, A0A6M2B4L2)
  a CDP-1,2-diacyl-sn-glycerol + sn-glycerol 3-phosphate = a 1,2-diacyl-sn-glycero-3-phospho-(1'-sn-glycero-3'-phosphate) + CMP + H(+) [RHEA:12593]
Step 2 of 2: phosphatidylglycerophosphatase (EC 3.1.3.27). Genes: pgpA (GW579_12165, A0A6M2B3W4)
  a 1,2-diacyl-sn-glycero-3-phospho-(1'-sn-glycero-3'-phosphate) + H2O = a 1,2-diacyl-sn-glycero-3-phospho-(1'-sn-glycerol) + phosphate [RHEA:33751]
